# Folate transport and metabolism - Rickettsia oklahomensis
KEGG pathway rof04981
Organism: Rickettsia oklahomensis (Prokaryotes > Bacteria > Alphaproteobacteria > Rickettsia)
Derived from the reference map by orthology, which does not show that the pathway is active here.
Only part of this genome's gene assignments is listed here.
Class: Organismal Systems > Digestive system

Genes
- glyA (AAGW17_00705): glycine hydroxymethyltransferase [K00600; EC 2.1.2.1]
